Organism: Ostreococcus lucimarinus
Source: MapMan bin assignment (Mercator4 X4, Ensembl Plants 39)

OPC-8:CoA oxidase (1):
- OSTLU_13743 (predicted protein)

MapMan bin: Phytohormones > jasmonic acid > synthesis
Identifier: 11.7.1
Parent bin: Phytohormones > jasmonic acid
Child terms with annotated genes: Phytohormones > jasmonic acid > synthesis > OPC-8:CoA oxidase (1)
